UDP-alpha-D-xylose biosynthesis in Trichoplusia ni

Class: Nucleotide-sugar biosynthesis. Proteins placed by automatic annotation (unreviewed entries).

Sub-pathway: UDP-alpha-D-xylose from UDP-alpha-D-glucuronate
Step 1 of 1: UDP-glucuronate decarboxylase (EC 4.1.1.35). Genes: LOC113493566 (A0A7E5VGI0)
  UDP-alpha-D-glucuronate + H(+) = UDP-alpha-D-xylose + CO2 [RHEA:23916]
